Pathway: Butanoate metabolism - Abrus precatorius (Indian licorice)
KEGG pathway aprc00650
Organism: Abrus precatorius (Indian licorice) (Eukaryotes > Plants > Eudicots > Pea family)
Projected from a reference pathway through KEGG orthologs, so not all of it need apply to this organism.
Class: Metabolism > Carbohydrate metabolism

## GABA (gamma-Aminobutyrate) shunt (module M00027, complete in this genome)
Step 1: L-Glutamate => 4-Aminobutanoate. L-Glutamate <=> 4-Aminobutanoate + CO2 (R00261, EC 4.1.1.15). Catalysed by glutamate decarboxylase: 113848487, 113849076, 113852073, 113854213, 113866995, 113868135.
Step 2: 4-Aminobutanoate <=> Succinate semialdehyde. 4-Aminobutanoate + Pyruvate <=> Succinate semialdehyde + L-Alanine (R10178, EC 2.6.1.96). Catalysed by 4-aminobutyrate---pyruvate transaminase: 113870019.
Step 3: Succinate semialdehyde => Succinate. Succinate semialdehyde + NAD+ + H2O <=> Succinate + NADH + H+ (R00713, EC 1.2.1.24). Catalysed by succinate-semialdehyde dehydrogenase, mitochondrial: 113854807.

## Ketone body biosynthesis, acetyl-CoA => acetoacetate/3-hydroxybutyrate/acetone (module M00088, partly present)
Step 1: Acetyl-CoA <=> Acetoacetyl-CoA. 2 Acetyl-CoA <=> CoA + Acetoacetyl-CoA (R00238, EC 2.3.1.9). Catalysed by acetyl-CoA C-acetyltransferase: 113845984, 113874982.
Step 2: Acetoacetyl-CoA + Acetyl-CoA => (S)-3-Hydroxy-3-methylglutaryl-CoA. (S)-3-Hydroxy-3-methylglutaryl-CoA + CoA <=> Acetyl-CoA + H2O + Acetoacetyl-CoA (R01978, EC 2.3.3.10). Catalysed by hydroxymethylglutaryl-CoA synthase: 113849108, 113867860, 113868622.
Step 3: (S)-3-Hydroxy-3-methylglutaryl-CoA => Acetoacetate + Acetyl-CoA. (S)-3-Hydroxy-3-methylglutaryl-CoA <=> Acetyl-CoA + Acetoacetate (R01360, EC 4.1.3.4). Catalysed by hydroxymethylglutaryl-CoA lyase: 113847475, 113855609, 113863124.
Step 4: Acetoacetate <=> (R)-3-Hydroxybutanoate. Reaction R01361. No gene is listed for this step.
Step 5: From the product of step 3: Acetoacetate => Acetone. Reaction R01366. No gene is listed for this step.

## Further reactions
* Pyruvate => (S)-2-Acetolactate. (S)-2-Acetolactate + CO2 <=> 2 Pyruvate (R00226, EC 2.2.1.6). Catalysed by acetolactate synthase I/II/III large subunit: 113871062, 113871555; acetolactate synthase I/III small subunit: 113858325.
* Butanoic acid => Butanoyl-CoA. ATP + Butanoic acid + CoA <=> AMP + Diphosphate + Butanoyl-CoA (R01176, EC 6.2.1.2). Catalysed by acetate/butyrate---CoA ligase: 113846022, 113865999.
* Crotonoyl-CoA <=> (S)-3-Hydroxybutanoyl-CoA. (S)-3-Hydroxybutanoyl-CoA <=> Crotonoyl-CoA + H2O (R03026, EC 4.2.1.17). Catalysed by enoyl-CoA hydratase: 113848498.
* (S)-3-Hydroxybutanoyl-CoA <=> Acetoacetyl-CoA. (S)-3-Hydroxybutanoyl-CoA + NADP+ <=> Acetoacetyl-CoA + NADPH + H+ (R01976, EC 1.1.1.157). Catalysed by 3-hydroxybutyryl-CoA dehydrogenase: 113865356.
* 2-Oxoglutarate => 2-Hydroxyglutarate. 2-Hydroxyglutarate + FAD <=> 2-Oxoglutarate + FADH2 (R03534, EC 1.1.99.2). Catalysed by 2-hydroxyglutarate dehydrogenase: 113867533.
* 4-Hydroxybutanoic acid <=> Succinate semialdehyde. 4-Hydroxybutanoic acid + NADP+ <=> Succinate semialdehyde + H+ + NADPH (R09281, EC 1.1.1.-). Catalysed by glyoxylate/succinic semialdehyde reductase: 113849657, 113856640.

## Compounds on the reference map, across all species
Pyruvate; Acetyl-CoA; L-Glutamate; 2-Oxoglutarate; Succinate; Succinyl-CoA; Fumarate; Methanol; Butanoyl-CoA; Acetoacetate; Acetone; Succinate semialdehyde; Butanoic acid; Acetoacetyl-CoA; 4-Aminobutanoate; (S)-3-Hydroxy-3-methylglutaryl-CoA; (R)-Malate; Diacetyl; (R)-Acetoin; Crotonoyl-CoA; 4-Hydroxybutanoic acid; (R)-3-Hydroxybutanoate; (S)-3-Hydroxybutanoyl-CoA; Maleic acid; Butanal; (S)-Acetoin; Propan-2-ol; Vinylacetyl-CoA; Glutaconyl-1-CoA; Butanoylphosphate; 2-Hydroxyglutarate; (R,R)-Butane-2,3-diol; (S,S)-Butane-2,3-diol; 2-Hydroxyglutaryl-CoA; (R)-3-Hydroxybutanoyl-CoA; (R)-3-((R)-3-Hydroxybutanoyloxy)butanoate; (S)-2-Acetolactate; 1-Butanol; Poly-beta-hydroxybutyrate; 3-Butynoate; 3-Butyn-1-al; 3-Butyn-1-ol; 4-Hydroxybutyryl-CoA; Methyl acetate; meso-2,3-Butanediol; Propane; Butane

## Modules complete in this genome
* GABA (gamma-Aminobutyrate) shunt (M00027)

## Related pathways
* Glycolysis / Gluconeogenesis; Citrate cycle (TCA cycle); Alanine, aspartate and glutamate metabolism; Arginine and proline metabolism; Pyruvate metabolism; Vitamin B6 metabolism
